Nucleotide salvage pathway in Bacteroides sartorii JCM 17136
Subsystem of AGORA2 Bacteroides sartorii JCM 17136, a genome-scale metabolic model of Bacteroides sartorii JCM 17136, version 2.01. It holds 4 reactions and 3 genes.

1. Adenine Phosphoribosyltransferase, EC 2.4.2.7, 2.4.2.8
   Adenine + 5-Phospho-alpha-D-ribose 1-diphosphate → AMP + Diphosphate  (cytosol)
   Genes: Bacteroides_sartorii_JCM_17136__.RAST.CDS.1832
   Rhea 16612; KEGG R00190; MetaNetX MNXR95482

2. Guanine Phosphoribosyltransferase, EC 2.4.2.22, 2.4.2.7, 2.4.2.8
   Guanine + 5-Phospho-alpha-D-ribose 1-diphosphate → GMP + Diphosphate  (cytosol)
   Genes: Bacteroides_sartorii_JCM_17136__.RAST.CDS.333
   Rhea 25427; KEGG R01229; MetaNetX MNXR100409

3. Hypoxanthine Phosphoribosyltransferase (Hypoxanthine), EC 2.4.2.8
   Hypoxanthine + 5-Phospho-alpha-D-ribose 1-diphosphate → IMP + Diphosphate  (cytosol)
   Genes: Bacteroides_sartorii_JCM_17136__.RAST.CDS.333
   Rhea 17976; KEGG R01132; MetaNetX MNXR100752

4. uracil phosphoribosyltransferase, EC 2.4.2.9
   5-Phospho-alpha-D-ribose 1-diphosphate + uracil → Diphosphate + UMP  (cytosol)
   Genes: unknown gene and Bacteroides_sartorii_JCM_17136__.RAST.CDS.2790
   KEGG R00966; MetaNetX MNXR105142